A KEGG organism pathway
Organism: Arvicola amphibius (Eurasian water vole) (Eukaryotes > Animals > Mammals > Rodents)
Derived from the reference map by orthology, which does not show that the pathway is active here.

## Genes
- Dhfr (119808783): dihydrofolate reductase [K00287; EC 1.5.1.3]
- Mthfd1 (119819126): methylenetetrahydrofolate dehydrogenase (NADP+) / methenyltetrahydrofolate cyclohydrolase / formyltetrahydrofolate synthetase [K00288; EC 1.5.1.5, 3.5.4.9, 6.3.4.3]
- Bhmt (119810203): betaine-homocysteine S-methyltransferase [K00544; EC 2.1.1.5]
- Bhmt2 (119810204): homocysteine S-methyltransferase [K00547; EC 2.1.1.10]
- Mtr (119816745): 5-methyltetrahydrofolate--homocysteine methyltransferase [K00548; EC 2.1.1.13]
- Tyms (119804014): thymidylate synthase [K00560; EC 2.1.1.45]
- Shmt2 (119803342): glycine hydroxymethyltransferase [K00600; EC 2.1.2.1]
- Shmt1 (119811096): glycine hydroxymethyltransferase [K00600; EC 2.1.2.1]
- Fpgs (119819621): folylpolyglutamate synthase [K01930; EC 6.3.2.17]
- Mthfs (119808994): 5-formyltetrahydrofolate cyclo-ligase [K01934; EC 6.3.3.2]
- 119806630: solute carrier organic anion transporter family, member 1B [K05043]
- Abcc1 (119812704): ATP-binding cassette, subfamily C (CFTR/MRP), member 1 [K05665; EC 7.6.2.3]
- Abcc2 (119812506): ATP-binding cassette, subfamily C (CFTR/MRP), member 2 [K05666]
- Abcc3 (119811655): ATP-binding cassette, subfamily C (CFTR/MRP), member 3 [K05667]
- Abcc5 (119824590): ATP-binding cassette, subfamily C (CFTR/MRP), member 5 [K05668]
- Abcc4 (119800268): ATP-binding cassette, subfamily C (CFTR/MRP), member 4 [K05673]
- 119806624: ATP-binding cassette, subfamily G (WHITE), member 2 [K05681]
- Slc22a6 (119827321): MFS transporter, OCT family, solute carrier family 22 (organic anion transporter), member 6 [K08203]
- Slc22a8 (119802446): MFS transporter, OCT family, solute carrier family 22 (organic anion transporter), member 8 [K08205]
- 119819073: folate receptor [K13649]
- 119827170: folate receptor [K13649]
- Slco2b1 (119802685): solute carrier organic anion transporter family, member 2B [K14352]
- Folh1b (119802635): putative N-acetylated-alpha-linked acidic dipeptidase isoform X1 [K14592; EC 3.4.17.21]
- Slc19a1 (119822195): solute carrier family 19 (folate transporter), member 1 [K14609]
- Slc46a1 (119811087): MFS transporter, PCFT/HCP family, solute carrier family 46 (folate transporter), member 1 [K14613]
- Mthfr (119817717): methylenetetrahydrofolate reductase (NADPH) [K25004; EC 1.5.1.53]

Name of this pathway: Folate transport and metabolism - Arvicola amphibius (Eurasian water vole)
KEGG pathway aamp04981
Class: Organismal Systems > Digestive system
